Organism: Nonlabens spongiae. Proteins placed by automatic annotation (unreviewed entries).

Sub-pathway: AMP from ADP
Step 1 of 1: adenylate kinase (EC 2.7.4.3). Genes: adk (BST97_09075, A0A1W6MPB4)
  AMP + ATP = 2 ADP [RHEA:12973]

Sub-pathway: AMP from adenine
Step 1 of 1: adenine phosphoribosyltransferase (EC 2.4.2.7). Genes: apt (BST97_03820, A0A1W6MHV8)
  AMP + diphosphate = 5-phospho-alpha-D-ribose 1-diphosphate + adenine [RHEA:16609]

Pathway: AMP biosynthesis via salvage pathway (purine metabolism) in Nonlabens spongiae.
